Pathway: Terpenoid backbone biosynthesis - Chryseobacterium rhizoplanae
KEGG pathway crhi00900
Organism: Chryseobacterium rhizoplanae (Prokaryotes > Bacteria > Bacteroidota > Chryseobacterium)
Genes are placed on KEGG's reference pathway by orthology. The organism may not use every step.
Class: Metabolism > Metabolism of terpenoids and polyketides

## C10-C20 isoprenoid biosynthesis, bacteria (module M00364, complete in this genome)
(1) Dimethylallyl diphosphate + Isopentenyl diphosphate => Geranyl diphosphate. Dimethylallyl diphosphate + Isopentenyl diphosphate <=> Diphosphate + Geranyl diphosphate (R01658, EC 2.5.1.1). Catalysed by geranylgeranyl diphosphate synthase, type II: KB553_21440.
(2) Geranyl diphosphate + Isopentenyl diphosphate => trans,trans-Farnesyl diphosphate. Geranyl diphosphate + Isopentenyl diphosphate <=> Diphosphate + trans,trans-Farnesyl diphosphate (R02003, EC 2.5.1.10). Catalysed by geranylgeranyl diphosphate synthase, type II: KB553_21440.
(3) trans,trans-Farnesyl diphosphate + Isopentenyl diphosphate => Geranylgeranyl diphosphate. trans,trans-Farnesyl diphosphate + Isopentenyl diphosphate <=> Diphosphate + Geranylgeranyl diphosphate (R02061, EC 2.5.1.29). Catalysed by geranylgeranyl diphosphate synthase, type II: KB553_21440.

## C5 isoprenoid biosynthesis, mevalonate pathway (module M00095, partly present)
(1) Acetyl-CoA <=> Acetoacetyl-CoA. 2 Acetyl-CoA <=> CoA + Acetoacetyl-CoA (R00238, EC 2.3.1.9). Catalysed by acetyl-CoA C-acetyltransferase: KB553_02455, KB553_04540, KB553_16990.
(2) Acetoacetyl-CoA + Acetyl-CoA => (S)-3-Hydroxy-3-methylglutaryl-CoA. (S)-3-Hydroxy-3-methylglutaryl-CoA + CoA <=> Acetyl-CoA + H2O + Acetoacetyl-CoA (R01978, EC 2.3.3.10). Catalysed by hydroxymethylglutaryl-CoA synthase: KB553_08565.
(3) (S)-3-Hydroxy-3-methylglutaryl-CoA => (R)-Mevalonate. Reaction R02082. No gene is listed for this step.
(4) (R)-Mevalonate => (R)-5-Phosphomevalonate. ATP + (R)-Mevalonate <=> ADP + (R)-5-Phosphomevalonate (R02245, EC 2.7.1.36). Catalysed by mevalonate kinase: KB553_04530.
(5) (R)-5-Phosphomevalonate => (R)-5-Diphosphomevalonate. Reaction R03245. No gene is listed for this step.
(6) (R)-5-Diphosphomevalonate => Isopentenyl diphosphate. ATP + (R)-5-Diphosphomevalonate <=> ADP + Orthophosphate + Isopentenyl diphosphate + CO2 (R01121, EC 4.1.1.33). Catalysed by diphosphomevalonate decarboxylase: KB553_08000.
(7) Isopentenyl diphosphate <=> Dimethylallyl diphosphate (R01123, EC 5.3.3.2). Catalysed by isopentenyl-diphosphate Delta-isomerase: idi (KB553_23390).

## Further reactions
  (S)-3-Hydroxy-3-methylglutaryl-CoA <=> (R)-Mevalonate. (R)-Mevalonate + CoA + 2 NAD+ <=> (S)-3-Hydroxy-3-methylglutaryl-CoA + 2 NADH + 2 H+ (R02081, EC 1.1.1.88). Catalysed by hydroxymethylglutaryl-CoA reductase: KB553_11725.
  trans,trans-Farnesyl diphosphate => di-trans,poly-cis-Undecaprenyl diphosphate. trans,trans-Farnesyl diphosphate + 8 Isopentenyl diphosphate <=> di-trans,poly-cis-Undecaprenyl diphosphate + 8 Diphosphate (R06447, EC 2.5.1.31). Catalysed by undecaprenyl diphosphate synthase: KB553_13530.
  trans,trans-Farnesyl diphosphate => all-trans-Octaprenyl diphosphate. trans,trans-Farnesyl diphosphate + 5 Isopentenyl diphosphate <=> all-trans-Octaprenyl diphosphate + 5 Diphosphate (R09248, EC 2.5.1.90). Catalysed by octaprenyl-diphosphate synthase: KB553_07040.

## Modules complete in this genome
  C10-C20 isoprenoid biosynthesis, bacteria (M00364)
